One subsystem of phaeogem Fistulifera solaris, a genome-scale metabolic model of Fistulifera solaris: 7 reactions and 60 genes.

reaction | equation | compartment | EC | gene rule | PMID
transketolase | D-sedoheptulose 7-phosphate + D-glyceraldehyde 3-phosphate <-> D-ribose 5-phosphate + D-xylulose 5-phosphate | cytosol | - | (FisN_5Hh466 and FisN_5Lh466) or (FisN_7Lh299 and FisN_7Hh299) or (FisN_19Hh077 and FisN_15Lh319 and FisN_19Lh077 and FisN_15Hh319) or (FisN_25Lh076 and FisN_25Hh076) or (FisN_22Hh224 and FisN_22Lh224) | -
ribose 5-phosphate isomerase A | D-ribose 5-phosphate <-> D-ribulose 5-phosphate | cytosol | - | (FisN_13Hh055 and FisN_13Lh055) or (FisN_6Hh358 and FisN_6Lh358) | -
ribulose-phosphate 3-epimerase | D-ribulose 5-phosphate <-> D-xylulose 5-phosphate | cytosol | - | (FisN_3Lh224 and FisN_3Hh224) or (FisN_6Lh133 and FisN_6Hh133) | -
transketolase | D-erythrose 4-phosphate + D-xylulose 5-phosphate <-> β-D-fructofuranose 6-phosphate + D-glyceraldehyde 3-phosphate | cytosol | - | (FisN_5Hh466 and FisN_5Lh466) or (FisN_7Lh299 and FisN_7Hh299) or (FisN_19Hh077 and FisN_15Lh319 and FisN_19Lh077 and FisN_15Hh319) or (FisN_22Hh224 and FisN_22Lh224) or (FisN_25Lh076 and FisN_25Hh076) | -
6-phosphofructokinase 1 | ATP + β-D-fructofuranose 6-phosphate -> H+ + ADP + β-D-fructofuranose 1,6-bisphosphate | cytosol | - | (FisN_25Hh176 and FisN_2Lh561 and FisN_2Hh561 and FisN_25Lh176 and FisN_25Lh014 and FisN_25Hh014) or (FisN_22Hh137 and FisN_22Lh137) or (FisN_13Hh380 and FisN_13Lh380) or (FisN_15Lh072 and FisN_15Hh072) | -
fructose-bisphosphate aldolase, class I | β-D-fructofuranose 1,6-bisphosphate <-> D-glyceraldehyde 3-phosphate + glycerone phosphate | cytosol | - | (FisN_3Lh429 and FisN_3Hh429) or (FisN_16Lh094 and FisN_16Hh094) or (FisN_3Hh223 and FisN_3Lh223) or (FisN_5Lh450 and FisN_5Hh450) or (FisN_25Hh188 and FisN_25Lh188) or (FisN_10Lh410 and FisN_10Hh410 and FisN_1Hh002 and FisN_1Lh002) or (FisN_5Lh005 and FisN_5Hh005) or (FisN_3Lh040 and FisN_3Hh040) or (FisN_10Hh165 and FisN_10Lh165) or (FisN_4Hh077) or (FisN_4Lh077) | -
transaldolase | D-sedoheptulose 7-phosphate + D-glyceraldehyde 3-phosphate <-> β-D-fructofuranose 6-phosphate + D-erythrose 4-phosphate | cytosol | - | (FisN_10Lh243 and FisN_10Hh243) or (FisN_8Lh135 and FisN_8Hh135) or (FisN_6Hh088 and FisN_6Lh088) | -

Genes: FisN_5Hh466, FisN_5Lh466, FisN_7Lh299, FisN_7Hh299, FisN_19Hh077, FisN_15Lh319, FisN_19Lh077, FisN_15Hh319, FisN_25Lh076, FisN_25Hh076, FisN_22Hh224, FisN_22Lh224, FisN_25Hh176, FisN_2Lh561, FisN_2Hh561, FisN_25Lh176, FisN_25Lh014, FisN_25Hh014, FisN_22Hh137, FisN_22Lh137, FisN_13Hh380, FisN_13Lh380, FisN_15Lh072, FisN_15Hh072, FisN_3Lh429, FisN_3Hh429, FisN_16Lh094, FisN_16Hh094, FisN_3Hh223, FisN_3Lh223, FisN_5Lh450, FisN_5Hh450, FisN_25Hh188, FisN_25Lh188, FisN_10Lh410, FisN_10Hh410, FisN_1Hh002, FisN_1Lh002, FisN_5Lh005, FisN_5Hh005, FisN_3Lh040, FisN_3Hh040, FisN_10Hh165, FisN_10Lh165, FisN_4Hh077, FisN_4Lh077, FisN_13Hh055, FisN_13Lh055, FisN_6Hh358, FisN_6Lh358, FisN_3Lh224, FisN_3Hh224, FisN_6Lh133, FisN_6Hh133, FisN_10Lh243, FisN_10Hh243, FisN_8Lh135, FisN_8Hh135, FisN_6Hh088, FisN_6Lh088

Subsystem: formaldehyde assimilation II (assimilatory RuMP Cycle)